Organism: Legionella worsleiensis. Proteins placed by automatic annotation (unreviewed entries).

Sub-pathway: 2-hydroxy-3-oxobutyl phosphate from D-ribulose 5-phosphate
Step 1 of 1: 3,4-dihydroxy-2-butanone-4-phosphate synthase (EC 4.1.99.12); GTP cyclohydrolase II (EC 3.5.4.25). Genes: ribA (Lwor_1926, A0A0W1A5S3)
  D-ribulose 5-phosphate = (2S)-2-hydroxy-3-oxobutyl phosphate + formate + H(+) [RHEA:18457]
  GTP + 4 H2O = 2,5-diamino-6-hydroxy-4-(5-phosphoribosylamino)-pyrimidine + formate + 2 phosphate + 3 H(+) [RHEA:23704]

Sub-pathway: 5-amino-6-(D-ribitylamino)uracil from GTP
Step 2 of 4: diaminohydroxyphosphoribosylaminopyrimidine deaminase (EC 3.5.4.26); 5-amino-6-(5-phosphoribosylamino)uracil reductase (EC 1.1.1.193). Genes: ribD (Lwor_1928, A0A0W1A5T4)
  2,5-diamino-6-hydroxy-4-(5-phosphoribosylamino)-pyrimidine + H2O + H(+) = 5-amino-6-(5-phospho-D-ribosylamino)uracil + NH4(+) [RHEA:21868]
  5-amino-6-(5-phospho-D-ribitylamino)uracil + NADP(+) = 5-amino-6-(5-phospho-D-ribosylamino)uracil + NADPH + H(+) [RHEA:17845]

Sub-pathway: riboflavin from 2-hydroxy-3-oxobutyl phosphate and 5-amino-6-(D-ribitylamino)uracil
Step 1 of 2: 6,7-dimethyl-8-ribityllumazine synthase (EC 2.5.1.78). Genes: ribH (Lwor_1925, A0A0W1A5Q2)
  (2S)-2-hydroxy-3-oxobutyl phosphate + 5-amino-6-(D-ribitylamino)uracil = 6,7-dimethyl-8-(1-D-ribityl)lumazine + phosphate + 2 H2O + H(+) [RHEA:26152]

Not placed at a step:
Other members. Genes: Lwor_2400 (A0A0W1A3D2)

Pathway: riboflavin biosynthesis (cofactor biosynthesis) in Legionella worsleiensis.
